A KEGG organism pathway
Organism: Leucobacter viscericola (Prokaryotes > Bacteria > Actinomycetota > Leucobacter)
Projected from a reference pathway through KEGG orthologs, so not all of it need apply to this organism.

## Reactions
(6Z,9Z,12Z,15Z,18Z,21Z)-Tetracosahexaenoyl-CoA => (2E,6Z,9Z,12Z,15Z,18Z,21Z)-Tetracosaheptaenoyl-CoA. (6Z,9Z,12Z,15Z,18Z,21Z)-Tetracosahexaenoyl-CoA + Oxygen <=> (2E,6Z,9Z,12Z,15Z,18Z,21Z)-Tetracosaheptaenoyl-CoA + Hydrogen peroxide (R07934, EC 1.3.3.6). Catalysed by acyl-CoA oxidase: G7068_06480.
(6Z,9Z,12Z,15Z,18Z)-Tetracosapentaenoyl-CoA => (2E,6Z,9Z,12Z,15Z,18Z)-Tetracosahexaenoyl-CoA. (6Z,9Z,12Z,15Z,18Z)-Tetracosapentaenoyl-CoA + Oxygen <=> (2E,6Z,9Z,12Z,15Z,18Z)-Tetracosahexaenoyl-CoA + Hydrogen peroxide (R07950, EC 1.3.3.6). Catalysed by acyl-CoA oxidase: G7068_06480.
Palmitoyl-CoA => Hexadecanoic acid. Palmitoyl-CoA + H2O <=> CoA + Hexadecanoic acid (R01274, EC 3.1.2.20). Catalysed by acyl-CoA thioesterase II: G7068_12775, G7068_15530.

Name of this pathway: Biosynthesis of unsaturated fatty acids - Leucobacter viscericola
KEGG pathway lvi01040
Class: Metabolism > Lipid metabolism
